One subsystem of EMBL GEMs Marinobacterium jannaschii DSM 6295, a genome-scale metabolic model of Marinobacterium jannaschii DSM 6295: 19 reactions and 8 genes.
The model file names no subsystems; reactions are grouped by the subsystem or pathway that their identifiers have in BiGG, VMH, KEGG or MetaCyc, so a group may be only a fragment of its pathway.

1. 3-methylbutanoic acid transport via diffusion (extracellular to periplasm)
   3-Methylbutanoic acid [extracellular space] ⇌ 3-Methylbutanoic acid [periplasm]
   Genes: WP_036231125.1 or WP_051560243.1

2. 4-hydroxybenzaldehyde transport via diffusion (extracellular to periplasm)
   4-Hydroxybenzaldehyde [extracellular space] ⇌ 4-Hydroxybenzaldehyde [periplasm]
   Genes: WP_036231125.1 or WP_051560243.1

3. Adenosine transport via diffusion (extracellular to periplasm)
   Adenosine [extracellular space] ⇌ Adenosine [periplasm]
   Genes: WP_027859671.1

4. Butanol transport via diffusion (extracellular to periplasm)
   Butanol [extracellular space] ⇌ Butanol [periplasm]
   Genes: WP_036231125.1 or WP_051560243.1

5. Benzaldehyde transport via diffusion (Extra-organism to periplasm)
   Benzaldehyde [periplasm] ⇌ Benzaldehyde [extracellular space]
   Genes: WP_036231125.1 or WP_051560243.1

6. Catechol transport via diffusion  extracellular to periplasm
   Catechol [extracellular space] ⇌ Catechol [periplasm]

7. CHOLS LPAREN ex RPAREN
   Choline sulfate [extracellular space] ⇌ Choline sulfate [periplasm]
   Genes: WP_027859529.1

8. Guanine transport via diffusion (extracellular to periplasm)
   Guanine [extracellular space] ⇌ Guanine [periplasm]
   Genes: WP_027859671.1 or WP_036231125.1 or WP_051560243.1

9. 4-hydroxyphenylacetate transport via diffusion (extracellular to periplasm)
   4-Hydroxyphenylacetate [extracellular space] ⇌ 4-Hydroxyphenylacetate [periplasm]
   Genes: WP_027859475.1

10. Inosine transport via diffusion (extracellular to periplasm)
   Inosine [extracellular space] ⇌ Inosine [periplasm]
   Genes: WP_027859671.1

11. KDO(2)-lipid IV A transport via vector (periplasm to extracellular)
   KDO(2)-lipid IV(A) [periplasm] → KDO(2)-lipid IV(A) [extracellular space]

12. Oxalate:Formate antiporter (extracellular to periplasm)
   Oxalate [extracellular space] ⇌ Oxalate [periplasm]
   Genes: WP_036231125.1 or WP_051560243.1

13. Propanol transport via diffusion (extracellular to periplasm)
   1-Propanol [extracellular space] ⇌ 1-Propanol [periplasm]
   Genes: WP_036231125.1 or WP_051560243.1

14. Toluene  outer membrane porin transport
   Toluene [extracellular space] ⇌ Toluene [periplasm]
   Genes: WP_036231125.1 or WP_051560243.1

15. Uridine transport via diffusion (extracellular to periplasm)
   Uridine [extracellular space] ⇌ Uridine [periplasm]
   Genes: WP_027859671.1

16. Novobiocin transport via diffusion (extracellular to periplasm)
   Novobiocin [extracellular space] ⇌ Novobiocin [periplasm]
   Genes: none (spontaneous)

17. Novobiocin transport via TolC system
   H+ [periplasm] + Novobiocin [periplasm] → H+ [cytosol] + Novobiocin [extracellular space]
   Genes: WP_027855849.1 and WP_027855850.1 and WP_027855851.1

18. Rifampin transport via diffusion (extracellular to periplasm)
   Rifampin [extracellular space] ⇌ Rifampin [periplasm]
   Genes: none (spontaneous)

19. Rifampin transport via TolC system
   H+ [periplasm] + Rifampin [periplasm] → H+ [cytosol] + Rifampin [extracellular space]
   Genes: WP_027855849.1 and WP_027855850.1 and WP_027855851.1

Subsystem: Transport, Outer Membrane